Organism: Clavibacter michiganensis subsp. michiganensis NCPPB 382. Proteins placed by automatic annotation (unreviewed entries).

Sub-pathway: L-cysteine from L-homocysteine and L-serine
Step 1 of 2: cystathionine beta-synthase (EC 4.2.1.22). Genes: cysB (CMM_0872, A5CPB3)
  L-homocysteine + L-serine = L,L-cystathionine + H2O [RHEA:10112]

Pathway: L-cysteine biosynthesis (amino-acid biosynthesis) in Clavibacter michiganensis subsp. michiganensis NCPPB 382.
